One subsystem of Path2Models BMID000000141973, a genome-scale metabolic model of Rickettsia parkeri (strain Portsmouth): 3 reactions and 3 genes.
The model assigns no subsystems; reactions are grouped by the KEGG pathway of their KEGG reaction, so a group may be only a fragment of its pathway. Arrows are two-way because the pipeline did not curate directions.

1. Acetyl-CoA:acetyl-CoA C-acetyltransferase, EC 2.3.1.16, 2.3.1.9
   CoA + acetoacetyl-CoA(4-) <=> 2 acetyl-CoA(4-)  (intracellular)
   Genes: MC1_06330
   KEGG R00238

2. Protocatechuate:oxygen 3,4-oxidoreductase (decyclizing), EC 1.13.11.3
   2 H(+) + 3-carboxy-cis,cis-muconate(3-) <=> 3,4-dihydroxybenzoate + dioxygen  (intracellular)
   Genes: MC1_03065
   KEGG R01631

3. (S)-3-Hydroxybutanoyl-CoA:NADP+ oxidoreductase, EC 1.1.1.157, 1.1.1.35
   H(+) + acetoacetyl-CoA(4-) + NADPH <=> (S)-3-hydroxybutanoyl-CoA(4-) + NADP(+)  (intracellular)
   Genes: MC1_04740
   KEGG R01976

Subsystem: Benzoate degradation